One subsystem of Bipolaris sorokiniana CarveFungi after stoichiometry correction (JorgeAEP/JorgeEspejel_MasterThesis), a genome-scale metabolic model of Bipolaris sorokiniana: 16 reactions and 20 genes.
The model file names no subsystems; reactions are grouped by the subsystem or pathway that their identifiers have in BiGG, VMH, KEGG or MetaCyc, so a group may be only a fragment of its pathway.

- L-alanine zwitterion + glyoxylate → glycine zwitterion + pyruvate in the cytosol. L-Alanine:glyoxylate aminotransferase (2.6.1.44), encoded by XP_007701657.1.
- H2O + NADP(3-) + succinicate semialdehyde(1-) → 2 H+ + NADPH(4-) + succinate(2-) in the cytosol. succinate-semialdehyde:NADP+ oxidoreductase (1.2.1.16|1.2.1.79), encoded by XP_007696798.1 or XP_007704271.1 or XP_007698826.1.
- 2-oxoglutarate + H+ + NADPH(4-) + ammonium → L-glutamate + H2O + NADP(3-) in the cytosol. L-glutamate:NADP+ oxidoreductase (deaminating) (1.4.1.3|1.4.1.4|1.4.1.13), encoded by XP_007695508.1.
- L-glutamate + H2O + NAD(1-) → 2-oxoglutarate + H+ + NADH(2-) + ammonium in the cytosol. L-glutamate:NAD+ oxidoreductase (deaminating) (1.4.1.2|1.4.1.3), encoded by XP_007700378.1.
- 2-oxoglutarate + L-glutamine zwitterion + H+ + NADH(2-) → 2 L-glutamate + NAD(1-) in the cytosol. L-glutamate:NAD+ oxidoreductase (transaminating) (1.4.1.14), encoded by XP_007705115.1.
- L-glutamate + oxaloacetate(2-) ⇌ 2-oxoglutarate + L-aspartate in the cytosol. L-Aspartate:2-oxoglutarate aminotransferase (2.6.1.1), encoded by XP_007699248.1.
- L-aspartate + ATP(4-) + L-citrulline zwitterion → AMP(2-) + (N(omega)-L-arginino)succinate(1-) + H+ + diphosphate(3-) in the cytosol. L-Citrulline:L-aspartate ligase (AMP-forming) (6.3.4.5), encoded by XP_007700642.1 or XP_007700173.1.
- (N(omega)-L-arginino)succinate(1-) ⇌ L-argininium + fumarate(2-) in the cytosol. 2-(Nomega-L-arginino)succinate arginine-lyase (fumarate-forming) (4.3.2.1), encoded by XP_007694136.1.
- L-aspartate + ATP(4-) + L-glutamine zwitterion + H2O → AMP(2-) + L-asparagine zwitterion + L-glutamate + H+ + diphosphate(3-) in the cytosol. L-aspartate:L-glutamine amido-ligase (AMP-forming) (6.3.5.4), encoded by XP_007697039.1.
- L-asparagine zwitterion + H2O → L-aspartate + ammonium in the cytosol. L-asparagine amidohydrolase (3.5.1.1|3.5.1.38|3.5.5.4), encoded by XP_007697017.1.
- L-glutamate → 4-aminobutanoate + CO2 in the cytosol. L-glutamate 1-carboxy-lyase (4-aminobutanoate-forming) (4.1.1.15), encoded by XP_007705688.1 or XP_007694659.1.
- ATP(4-) + L-glutamate + ammonium → ADP(3-) + L-glutamine zwitterion + H+ + phosphate in the cytosol. L-Glutamate:ammonia ligase (ADP-forming) (6.3.1.2), encoded by XP_007696241.1.
- L-glutamine zwitterion + H2O → L-glutamate + ammonium in the cytosol. (1.4.1.13|1.4.7.1|3.5.1.2|3.5.1.38|4.3.3.6|6.3.4.2|6.3.5.2|6.3.5.4|6.3.5.5) (EC 1.4.1.14, 4.3.2.10, 6.3.5.13), encoded by XP_007700824.1 or XP_007697322.1.
- beta-D-fructofuranose 6-phosphate(2-) + L-glutamine zwitterion → alpha-D-glucosamine 6-phosphate + L-glutamate in the cytosol. L-glutamine:D-fructose-6-phosphate isomerase (deaminating) (2.6.1.16), encoded by XP_007702137.1.
- L-glutamate + oxaloacetate(2-) ⇌ 2-oxoglutarate + L-aspartate in the mitochondrion. L-Aspartate:2-oxoglutarate aminotransferase (2.6.1.1), encoded by XP_007699248.1.
- 4-aminobutanoate + 2-oxoglutarate + H+ → L-glutamate + succinicate semialdehyde(1-) in the mitochondrion. 4-aminobutanoate:2-oxoglutarate aminotransferase (2.6.1.19), encoded by XP_007705149.1.

Genes: XP_007696798.1, XP_007704271.1, XP_007698826.1, XP_007700824.1, XP_007697322.1, XP_007705115.1, XP_007700378.1, XP_007695508.1, XP_007699248.1, XP_007702137.1, XP_007705149.1, XP_007701657.1, XP_007697017.1, XP_007705688.1, XP_007694659.1, XP_007694136.1, XP_007696241.1, XP_007700642.1, XP_007700173.1, XP_007697039.1

Subsystem: Alanine, aspartate and glutamate metabolism